# Cell wall organisation > cellulose > cellulose synthase complex (CSC) > CSC trafficking

Organism: Saccharum spontaneum
Source: MapMan bin assignment (PLAZA 5.0)

Cell wall organisation > cellulose > cellulose synthase complex (CSC) > CSC trafficking > regulatory protein (SHOU4) (5):
Sspon.06G0008730-4D Sspon.05G0037470-1D Sspon.06G0008730-3C Sspon.06G0008730-1A Sspon.06G0008730-2B

Cell wall organisation > cellulose > cellulose synthase complex (CSC) > CSC trafficking > regulatory protein (PATROL1) (3):
- Sspon.07G0009200-1A
- Sspon.07G0009200-3C
- Sspon.07G0009200-4D

Identifier: 21.1.1.3
Parent bin: Cell wall organisation > cellulose > cellulose synthase complex (CSC)
Child terms with annotated genes: Cell wall organisation > cellulose > cellulose synthase complex (CSC) > CSC trafficking > regulatory protein (SHOU4) (5); Cell wall organisation > cellulose > cellulose synthase complex (CSC) > CSC trafficking > regulatory protein (PATROL1) (3)
